A KEGG organism pathway
Organism: Agromyces soli (Prokaryotes > Bacteria > Actinomycetota > Agromyces)
Genes are placed on KEGG's reference pathway by orthology. The organism may not use every step.

Reaction sequence 1 (genes listed for only part of it):
1) 5-Phospho-alpha-D-ribose 1-diphosphate + L-Glutamine => 5-Phosphoribosylamine. 5-Phosphoribosylamine + Diphosphate + L-Glutamate <=> L-Glutamine + 5-Phospho-alpha-D-ribose 1-diphosphate + H2O (R01072, EC 2.4.2.14). Catalysed by amidophosphoribosyltransferase: purF (MTP13_06975).
2) 5-Phosphoribosylamine => 5'-Phosphoribosylglycinamide. ATP + 5-Phosphoribosylamine + Glycine <=> ADP + Orthophosphate + 5'-Phosphoribosylglycinamide (R04144, EC 6.3.4.13). Catalysed by phosphoribosylamine---glycine ligase: purD (MTP13_06940).
3) 5'-Phosphoribosylglycinamide => 5'-Phosphoribosyl-N-formylglycinamide. 10-Formyltetrahydrofolate + 5'-Phosphoribosylglycinamide <=> Tetrahydrofolate + 5'-Phosphoribosyl-N-formylglycinamide (R04325, EC 2.1.2.2). Catalysed by phosphoribosylglycinamide formyltransferase 1: purN (MTP13_09685).
4) 5'-Phosphoribosyl-N-formylglycinamide => 2-(Formamido)-N1-(5'-phosphoribosyl)acetamidine. ATP + 5'-Phosphoribosyl-N-formylglycinamide + L-Glutamine + H2O <=> ADP + Orthophosphate + 2-(Formamido)-N1-(5'-phosphoribosyl)acetamidine + L-Glutamate (R04463, EC 6.3.5.3). Catalysed by phosphoribosylformylglycinamidine synthase subunit PurS: purS (MTP13_06720); phosphoribosylformylglycinamidine synthase subunit PurQ / glutaminase: purQ (MTP13_06715); phosphoribosylformylglycinamidine synthase subunit PurL: purL (MTP13_06615).
5) 2-(Formamido)-N1-(5'-phosphoribosyl)acetamidine => Aminoimidazole ribotide. ATP + 2-(Formamido)-N1-(5'-phosphoribosyl)acetamidine <=> ADP + Orthophosphate + Aminoimidazole ribotide (R04208, EC 6.3.3.1). Catalysed by phosphoribosylformylglycinamidine cyclo-ligase: purM (MTP13_07135).
6) Aminoimidazole ribotide => 5-Carboxyamino-1-(5-phospho-D-ribosyl)imidazole. ATP + Aminoimidazole ribotide + HCO3- <=> ADP + Orthophosphate + 5-Carboxyamino-1-(5-phospho-D-ribosyl)imidazole (R07404, EC 6.3.4.18). Catalysed by 5-(carboxyamino)imidazole ribonucleotide synthase: MTP13_17345.
7) 5-Carboxyamino-1-(5-phospho-D-ribosyl)imidazole <=> 1-(5-Phospho-D-ribosyl)-5-amino-4-imidazolecarboxylate (R07405, EC 5.4.99.18). Catalysed by 5-(carboxyamino)imidazole ribonucleotide mutase: purE (MTP13_17335).
8) 1-(5-Phospho-D-ribosyl)-5-amino-4-imidazolecarboxylate <=> 1-(5'-Phosphoribosyl)-5-amino-4-(N-succinocarboxamide)-imidazole. Reaction R04591. No gene is listed for this step.
9) 1-(5'-Phosphoribosyl)-5-amino-4-(N-succinocarboxamide)-imidazole <=> 1-(5'-Phosphoribosyl)-5-amino-4-imidazolecarboxamide. 1-(5'-Phosphoribosyl)-5-amino-4-(N-succinocarboxamide)-imidazole <=> Fumarate + 1-(5'-Phosphoribosyl)-5-amino-4-imidazolecarboxamide (R04559, EC 4.3.2.2). Catalysed by adenylosuccinate lyase: purB (MTP13_04895).
10) 1-(5'-Phosphoribosyl)-5-amino-4-imidazolecarboxamide => 1-(5'-Phosphoribosyl)-5-formamido-4-imidazolecarboxamide. 10-Formyltetrahydrofolate + 1-(5'-Phosphoribosyl)-5-amino-4-imidazolecarboxamide <=> Tetrahydrofolate + 1-(5'-Phosphoribosyl)-5-formamido-4-imidazolecarboxamide (R04560, EC 2.1.2.3). Catalysed by phosphoribosylaminoimidazolecarboxamide formyltransferase / IMP cyclohydrolase: purH (MTP13_09690).
11) 1-(5'-Phosphoribosyl)-5-formamido-4-imidazolecarboxamide <=> IMP. IMP + H2O <=> 1-(5'-Phosphoribosyl)-5-formamido-4-imidazolecarboxamide (R01127, EC 3.5.4.10). Catalysed by phosphoribosylaminoimidazolecarboxamide formyltransferase / IMP cyclohydrolase: purH.

Reaction sequence 2 (genes listed for only part of it):
1) AMP => IMP. Reaction R00181. No gene is listed for this step.
2) IMP => Inosine. IMP + H2O <=> Inosine + Orthophosphate (R01126, EC 3.1.3.5). Catalysed by 5'-nucleotidase: MTP13_06435.
3) From the substrate of step 1: AMP => Adenosine. AMP + H2O <=> Adenosine + Orthophosphate (R00183, EC 3.1.3.5). Catalysed by 5'-nucleotidase: MTP13_06435.
4) Adenosine => Inosine. Adenosine + H2O <=> Inosine + Ammonia (R01560, EC 3.5.4.4). Catalysed by adenosine deaminase: MTP13_17505, add (MTP13_01300).
5) Inosine <=> Hypoxanthine. Inosine + Orthophosphate <=> Hypoxanthine + alpha-D-Ribose 1-phosphate (R01863, EC 2.4.2.1). Catalysed by purine-nucleoside phosphorylase: MTP13_17485.
6) Hypoxanthine => Xanthine. Hypoxanthine + NAD+ + H2O <=> Xanthine + NADH + H+ (R01768, EC 1.17.1.4). Catalysed by xanthine dehydrogenase small subunit: MTP13_00180; xanthine dehydrogenase large subunit: xdhB (MTP13_00185).
7) Xanthine => Urate. Xanthine + NAD+ + H2O <=> Urate + NADH + H+ (R02103, EC 1.17.1.4). Catalysed by xanthine dehydrogenase small subunit: MTP13_00180; xanthine dehydrogenase large subunit: xdhB.

Reaction sequence 3:
1) IMP => Xanthosine 5'-phosphate. IMP + NAD+ + H2O <=> Xanthosine 5'-phosphate + NADH + H+ (R01130, EC 1.1.1.205). Catalysed by IMP dehydrogenase: guaB (MTP13_09560), MTP13_09575.
2) Xanthosine 5'-phosphate => GMP. ATP + Xanthosine 5'-phosphate + Ammonia <=> AMP + Diphosphate + GMP (R01230, EC 6.3.5.2). Catalysed by GMP synthase (glutamine-hydrolysing): MTP13_09045, guaA (MTP13_09595). Alternatively: ATP + Xanthosine 5'-phosphate + L-Glutamine + H2O <=> AMP + Diphosphate + GMP + L-Glutamate (R01231, EC 6.3.5.2). Catalysed by GMP synthase (glutamine-hydrolysing): MTP13_09045, guaA.
3) GMP <=> GDP. ATP + GMP <=> ADP + GDP (R00332, EC 2.7.4.8). Catalysed by guanylate kinase: gmk (MTP13_13565).
4) GDP <=> GTP. ATP + GDP <=> ADP + GTP (R00330, EC 2.7.4.6). Catalysed by nucleoside-diphosphate kinase: ndk (MTP13_13900).

Reaction sequence 4:
1) IMP => N6-(1,2-Dicarboxyethyl)-AMP. GTP + IMP + L-Aspartate <=> GDP + Orthophosphate + N6-(1,2-Dicarboxyethyl)-AMP (R01135, EC 6.3.4.4). Catalysed by adenylosuccinate synthase: MTP13_06495.
2) N6-(1,2-Dicarboxyethyl)-AMP => AMP. N6-(1,2-Dicarboxyethyl)-AMP <=> Fumarate + AMP (R01083, EC 4.3.2.2). Catalysed by adenylosuccinate lyase: purB.
3) AMP <=> ADP. ATP + AMP <=> 2 ADP (R00127, EC 2.7.4.3). Catalysed by adenylate kinase: MTP13_09400.
4) ADP <=> ATP. ATP + NDP <=> ADP + Nucleoside triphosphate (R00331, EC 2.7.4.6). Catalysed by nucleoside-diphosphate kinase: ndk.

Reaction sequence 5:
1) ADP => dADP. dADP + Thioredoxin disulfide + H2O <=> Thioredoxin + ADP (R02017, EC 1.17.4.1). Catalysed by ribonucleoside-diphosphate reductase alpha chain: nrdE (MTP13_01150); ribonucleoside-diphosphate reductase beta chain: nrdF (MTP13_01145).
2) dADP <=> dATP. ATP + dADP <=> ADP + dATP (R01137, EC 2.7.4.6). Catalysed by nucleoside-diphosphate kinase: ndk.
3) New starting compound: GDP => dGDP. dGDP + Thioredoxin disulfide + H2O <=> GDP + Thioredoxin (R02019, EC 1.17.4.1). Catalysed by ribonucleoside-diphosphate reductase alpha chain: nrdE; ribonucleoside-diphosphate reductase beta chain: nrdF.
4) dGDP <=> dGTP. ATP + dGDP <=> ADP + dGTP (R01857, EC 2.7.4.6). Catalysed by nucleoside-diphosphate kinase: ndk.
5) New starting compound: CDP => dCDP. dCDP + Thioredoxin disulfide + H2O <=> Thioredoxin + CDP (R02024, EC 1.17.4.1). Catalysed by ribonucleoside-diphosphate reductase alpha chain: nrdE; ribonucleoside-diphosphate reductase beta chain: nrdF.
6) dCDP => dCTP. ATP + dCDP <=> ADP + dCTP (R02326, EC 2.7.4.6). Catalysed by nucleoside-diphosphate kinase: ndk.
7) New starting compound: UDP => dUDP. dUDP + Thioredoxin disulfide + H2O <=> Thioredoxin + UDP (R02018, EC 1.17.4.1). Catalysed by ribonucleoside-diphosphate reductase alpha chain: nrdE; ribonucleoside-diphosphate reductase beta chain: nrdF.
8) dUDP => dUTP. ATP + dUDP <=> ADP + dUTP (R02331, EC 2.7.4.6). Catalysed by nucleoside-diphosphate kinase: ndk.

Reaction sequence 6 (genes listed for only part of it):
1) Xanthine => Urate. Reaction R02103 (MTP13_00180, xdhB), as in step 7 of reaction sequence 2.
2) Urate => 5-Hydroxyisourate. Urate + Oxygen + H2O <=> 5-Hydroxyisourate + Hydrogen peroxide (R02106, EC 1.7.3.3). Catalysed by urate oxidase: pucL (MTP13_00050).
3) 5-Hydroxyisourate => 5-Hydroxy-2-oxo-4-ureido-2,5-dihydro-1H-imidazole-5-carboxylate. 5-Hydroxyisourate + H2O <=> 5-Hydroxy-2-oxo-4-ureido-2,5-dihydro-1H-imidazole-5-carboxylate (R06601, EC 3.5.2.17). Catalysed by 5-hydroxyisourate hydrolase: uraH (MTP13_00055).
4) 5-Hydroxy-2-oxo-4-ureido-2,5-dihydro-1H-imidazole-5-carboxylate => (S)-Allantoin. 5-Hydroxy-2-oxo-4-ureido-2,5-dihydro-1H-imidazole-5-carboxylate <=> (S)-Allantoin + CO2 (R06604, EC 4.1.1.97). Catalysed by 2-oxo-4-hydroxy-4-carboxy-5-ureidoimidazoline decarboxylase: uraD (MTP13_00060).
5) (S)-Allantoin <=> Allantoate. (S)-Allantoin + H2O <=> Allantoate (R02425, EC 3.5.2.5). Catalysed by allantoinase: allB (MTP13_00070), MTP13_07585.
6) Allantoate <=> Urea. Reaction R02422. No gene is listed for this step.

Reaction sequence 7 (genes listed for only part of it):
1) GMP => Guanosine. GMP + H2O <=> Guanosine + Orthophosphate (R01227, EC 3.1.3.5). Catalysed by 5'-nucleotidase: MTP13_06435.
2) Guanosine <=> Guanine. Guanosine + Orthophosphate <=> Guanine + alpha-D-Ribose 1-phosphate (R02147, EC 2.4.2.1). Catalysed by purine-nucleoside phosphorylase: MTP13_17485.
3) Guanine => Xanthine. Reaction R01676. No gene is listed for this step.
4) Xanthine => Urate. Reaction R02103 (MTP13_00180, xdhB), as in step 7 of reaction sequence 2.

Further reactions:
* D-Ribose 5-phosphate => 5-Phospho-alpha-D-ribose 1-diphosphate. ATP + D-Ribose 5-phosphate <=> AMP + 5-Phospho-alpha-D-ribose 1-diphosphate (R01049, EC 2.7.6.1). Catalysed by ribose-phosphate pyrophosphokinase: MTP13_17890.
* 1-(5'-Phosphoribosyl)-5-amino-4-imidazolecarboxamide <=> 5-Amino-4-imidazolecarboxyamide. 1-(5'-Phosphoribosyl)-5-amino-4-imidazolecarboxamide + Diphosphate <=> 5-Amino-4-imidazolecarboxyamide + 5-Phospho-alpha-D-ribose 1-diphosphate (R04378, EC 2.4.2.7). Catalysed by adenine phosphoribosyltransferase: MTP13_06635.
* Adenine => Hypoxanthine. Adenine + H2O <=> Hypoxanthine + Ammonia (R01244, EC 3.5.4.2). Catalysed by adenine deaminase: add (MTP13_02750).
* Hypoxanthine => IMP. IMP + Diphosphate <=> Hypoxanthine + 5-Phospho-alpha-D-ribose 1-diphosphate (R01132, EC 2.4.2.8). Catalysed by hypoxanthine phosphoribosyltransferase: hpt (MTP13_08620).
* Adenine <=> Deoxyadenosine. Deoxyadenosine + Orthophosphate <=> Adenine + 2-Deoxy-D-ribose 1-phosphate (R02557, EC 2.4.2.1). Catalysed by purine-nucleoside phosphorylase: MTP13_17485.
* dAMP <=> dADP. ATP + dAMP <=> ADP + dADP (R01547, EC 2.7.4.3). Catalysed by adenylate kinase: MTP13_09400.
* dAMP <=> Deoxyadenosine. dAMP + H2O <=> Deoxyadenosine + Orthophosphate (R02088, EC 3.1.3.5). Catalysed by 5'-nucleotidase: MTP13_06435.
* Deoxyadenosine => Deoxyinosine. Deoxyadenosine + H2O <=> Deoxyinosine + Ammonia (R02556, EC 3.5.4.4). Catalysed by adenosine deaminase: MTP13_17505, add.
* Deoxyinosine <=> Hypoxanthine. Deoxyinosine + Orthophosphate <=> Hypoxanthine + 2-Deoxy-D-ribose 1-phosphate (R02748, EC 2.4.2.1). Catalysed by purine-nucleoside phosphorylase: MTP13_17485.
* AMP <=> Adenine. AMP + Diphosphate <=> Adenine + 5-Phospho-alpha-D-ribose 1-diphosphate (R00190, EC 2.4.2.7). Catalysed by adenine phosphoribosyltransferase: MTP13_06635.
* Adenosine <=> Adenine. Adenosine + Orthophosphate <=> Adenine + alpha-D-Ribose 1-phosphate (R01561, EC 2.4.2.1). Catalysed by purine-nucleoside phosphorylase: MTP13_17485.
* Xanthine => Xanthosine 5'-phosphate. Xanthosine 5'-phosphate + Diphosphate <=> Xanthine + 5-Phospho-alpha-D-ribose 1-diphosphate (R02142, EC 2.4.2.8). Catalysed by hypoxanthine phosphoribosyltransferase: hpt.
* Xanthosine 5'-phosphate => Xanthosine. Xanthosine 5'-phosphate + H2O <=> Xanthosine + Orthophosphate (R02719, EC 3.1.3.5). Catalysed by 5'-nucleotidase: MTP13_06435.
* Xanthosine <=> Xanthine. Xanthosine + Orthophosphate <=> Xanthine + alpha-D-Ribose 1-phosphate (R02297, EC 2.4.2.1). Catalysed by purine-nucleoside phosphorylase: MTP13_17485.
* (S)-Ureidoglycine => (S)-Ureidoglycolate. (S)-Ureidoglycine + H2O <=> (S)-Ureidoglycolate + Ammonia (R05554, EC 3.5.3.26). Catalysed by (S)-ureidoglycine aminohydrolase: allE (MTP13_00105), MTP13_00160, allE (MTP13_07575).
* ADP => P1,P4-Bis(5'-adenosyl)tetraphosphate. ADP + ATP <=> Orthophosphate + P1,P4-Bis(5'-adenosyl)tetraphosphate (R00126, EC 2.7.7.53). Catalysed by ATP adenylyltransferase: MTP13_13355.
* 3',5'-Cyclic AMP => AMP. 3',5'-Cyclic AMP + H2O <=> AMP (R00191, EC 3.1.4.53). Catalysed by 3',5'-cyclic-AMP phosphodiesterase: MTP13_12855.
* GMP => IMP. IMP + Ammonia + NADP+ <=> GMP + NADPH + H+ (R01134, EC 1.7.1.7). Catalysed by GMP reductase: MTP13_16925.
* Guanine => GMP. GMP + Diphosphate <=> Guanine + 5-Phospho-alpha-D-ribose 1-diphosphate (R01229, EC 2.4.2.8). Catalysed by hypoxanthine phosphoribosyltransferase: hpt.
* dGTP => dGMP. dGTP + H2O <=> dGMP + Diphosphate (R01855, EC 3.6.1.-). Catalysed by XTP/dITP diphosphohydrolase: rdgB (MTP13_11815).
* dGMP <=> Deoxyguanosine. dGMP + H2O <=> Deoxyguanosine + Orthophosphate (R01968, EC 3.1.3.5). Catalysed by 5'-nucleotidase: MTP13_06435.
* dGMP <=> dGDP. ATP + dGMP <=> ADP + dGDP (R02090, EC 2.7.4.8). Catalysed by guanylate kinase: gmk.
* N6-Succino-2-amino-2'-deoxyadenylate => dZMP. N6-Succino-2-amino-2'-deoxyadenylate <=> dZMP + Fumarate (R12851, EC 4.3.2.2). Catalysed by adenylosuccinate lyase: purB.
* dZMP => dZDP. dZMP + ATP <=> dZDP + ADP (R12852, EC 2.7.4.8). Catalysed by guanylate kinase: gmk.
* dZDP => dZTP. dZDP + ATP <=> dZTP + ADP (R12853, EC 2.7.4.6). Catalysed by nucleoside-diphosphate kinase: ndk.
* Deoxyguanosine <=> Guanine. Deoxyguanosine + Orthophosphate <=> Guanine + 2-Deoxy-D-ribose 1-phosphate (R01969, EC 2.4.2.1). Catalysed by purine-nucleoside phosphorylase: MTP13_17485.
* dGTP => Deoxyguanosine. dGTP + H2O <=> Deoxyguanosine + Triphosphate (R01856, EC 3.1.5.1). Catalysed by dGTPase: dgt (MTP13_01720), MTP13_14880.
* GTP => Guanosine 3'-diphosphate 5'-triphosphate. ATP + GTP <=> AMP + Guanosine 3'-diphosphate 5'-triphosphate (R00429, EC 2.7.6.5). Catalysed by GTP diphosphokinase / guanosine-3',5'-bis(diphosphate) 3'-diphosphatase: MTP13_13435; GTP pyrophosphokinase: MTP13_15355.
* Guanosine 3'-diphosphate 5'-triphosphate <=> Guanosine 3',5'-bis(diphosphate). Guanosine 3'-diphosphate 5'-triphosphate + H2O <=> Guanosine 3',5'-bis(diphosphate) + Orthophosphate (R03409, EC 3.6.1.11, 3.6.1.40). Catalysed by exopolyphosphatase / guanosine-5'-triphosphate,3'-diphosphate pyrophosphatase: MTP13_17770.
* Guanosine 3',5'-bis(diphosphate) <=> GDP. Guanosine 3',5'-bis(diphosphate) + H2O <=> GDP + Diphosphate (R00336, EC 3.1.7.2). Catalysed by GTP diphosphokinase / guanosine-3',5'-bis(diphosphate) 3'-diphosphatase: MTP13_13435.
* IDP <=> ITP. ATP + IDP <=> ADP + ITP (R00722, EC 2.7.4.6). Catalysed by nucleoside-diphosphate kinase: ndk.
* ITP => IMP. ITP + H2O <=> IMP + Diphosphate (R00720, EC 3.6.1.66). Catalysed by XTP/dITP diphosphohydrolase: rdgB.
* alpha-D-Ribose 1-phosphate <=> D-Ribose 5-phosphate (R01057, EC 5.4.2.2). Catalysed by phosphoglucomutase: pgm (MTP13_03250).
* XTP => Xanthosine 5'-phosphate. XTP + H2O <=> Xanthosine 5'-phosphate + Diphosphate (R02720, EC 3.6.1.66). Catalysed by XTP/dITP diphosphohydrolase: rdgB.
* dIDP <=> dITP. ATP + dIDP <=> ADP + dITP (R03530, EC 2.7.4.6). Catalysed by nucleoside-diphosphate kinase: ndk.
* dITP => 2'-Deoxyinosine 5'-phosphate. dITP + H2O <=> 2'-Deoxyinosine 5'-phosphate + Diphosphate (R03531, EC 3.6.1.66). Catalysed by XTP/dITP diphosphohydrolase: rdgB.
* Sulfate => Adenylyl sulfate. ATP + Sulfate <=> Diphosphate + Adenylyl sulfate (R00529, EC 2.7.7.4). Catalysed by sulfate adenylyltransferase subunit 1: MTP13_17680; sulfate adenylyltransferase subunit 2: cysD (MTP13_17685).
* Adenylyl sulfate => P1,P4-Bis(5'-adenosyl)tetraphosphate. Adenylyl sulfate + ATP <=> Sulfate + P1,P4-Bis(5'-adenosyl)tetraphosphate (R01618, EC 2.7.7.53). Catalysed by ATP adenylyltransferase: MTP13_13355.

This pathway is Purine metabolism - Agromyces soli.
KEGG pathway asoi00230
Class: Metabolism > Nucleotide metabolism

Modules complete in this genome:
* De novo purine biosynthesis, PRPP + glutamine => IMP (M00048)
* Adenine ribonucleotide biosynthesis, IMP => ADP,ATP (M00049)
* Guanine ribonucleotide biosynthesis, IMP => GDP,GTP (M00050)
* Deoxyribonucleotide biosynthesis, ADP/GDP/CDP/UDP => dATP/dGTP/dCTP/dUTP (M00053)
* PRPP biosynthesis, ribose-5P => PRPP (M00005)
* Adenine ribonucleotide degradation, AMP => Urate (M00958)
